Glyoxylate cycle in Nonomuraea muscovyensis

Class: Carbohydrate metabolism. Proteins placed by automatic annotation (unreviewed entries).

Sub-pathway: (S)-malate from isocitrate
Step 2 of 2: malate synthase (EC 2.3.3.9). Genes: FHU36_001071 (A0A7X0BX53)
  glyoxylate + acetyl-CoA + H2O = (S)-malate + CoA + H(+) [RHEA:18181]
